CDP-diacylglycerol biosynthesis in Acidihalobacter aeolianus

Class: Phospholipid metabolism. Proteins placed by automatic annotation (unreviewed entries).

Sub-pathway: CDP-diacylglycerol from sn-glycerol 3-phosphate
Step 3 of 3: phosphatidate cytidylyltransferase (EC 2.7.7.41). Genes: BJI67_06315 (A0A1D8K6X5)
  a 1,2-diacyl-sn-glycero-3-phosphate + CTP + H(+) = a CDP-1,2-diacyl-sn-glycerol + diphosphate [RHEA:16229]
